glycolysis III (from glucose) in Chlorella ohadii
Subsystem of Chlorella Ohadii GEM (fayazsoleymani/c_ohadii_GEM), a genome-scale metabolic model of Chlorella ohadii. It holds 10 reactions and 21 genes.

- NAD+ + phosphate + D-glyceraldehyde 3-phosphate -> 3-phospho-D-glyceroyl phosphate + NADH + H+ in the cytoplasm. glyceraldehyde-3-phosphate dehydrogenase;NAD-dependent glyceraldehyde-3-phosphate dehydrogenase;glyceraldehyde 3-phosphate dehydrogenase;NAD+-dependent glyceraldehyde-3-phosphate dehydrogenase (EC 1.2.1.12), encoded by KAI7835402.1 or KAI7839438.1 or KAI7837751.1 or KAI7835403.1. KEGG R01061.
- ATP + 3-phospho-D-glycerate -> 3-phospho-D-glyceroyl phosphate + ADP in the chloroplast. phosphoglycerate kinase;3-phosphoglycerate kinase (EC 2.7.2.3), encoded by KAI7844575.1 or KAI7841103.1. KEGG R01512.
- D-glyceraldehyde 3-phosphate -> glycerone phosphate in the chloroplast. triosephosphate isomerase;D-glyceraldehyde-3-phosphate aldose-ketose-isomerase;triose phosphate isomerase;triose-phosphate isomerase, encoded by KAI7837786.1 or KAI7844482.1 or KAI7844483.1.
- D-glyceraldehyde 3-phosphate + glycerone phosphate -> beta-D-fructose 1,6-bisphosphate in the chloroplast. fructose-1,6-bisphosphate aldolase;D-fructose-1,6-bisphosphate D-glyceraldehyde-3-phosphate-lyase (glycerone-phosphate-forming);fructose bisphosphate aldolase;fructose-bisphosphate aldolase;D-fructose 1,6-bisphosphate aldolase (EC 4.1.2.13), encoded by KAI7840511.1 or KAI7838013.1 or KAI7844816.1 or KAI7838012.1 or KAI7840764.1. KEGG R01068.
- ATP + beta-D-fructofuranose 6-phosphate -> beta-D-fructose 1,6-bisphosphate + H+ + ADP in the chloroplast. 6-phosphofructose kinase;6-phosphofructokinase (EC 2.7.1.11), encoded by KAI7838960.1. KEGG R00756.
- D-glyceraldehyde 3-phosphate -> glycerone phosphate in the cytoplasm. triosephosphate isomerase;D-glyceraldehyde-3-phosphate aldose-ketose-isomerase;triose phosphate isomerase;triose-phosphate isomerase_cytoplasm, encoded by KAI7844483.1 or KAI7844482.1.
- D-glyceraldehyde 3-phosphate -> glycerone phosphate in the mitochondrion. triosephosphate isomerase;D-glyceraldehyde-3-phosphate aldose-ketose-isomerase;triose phosphate isomerase;triose-phosphate isomerase_mitochondrion, encoded by KAI7837786.1.
- phosphoenolpyruvate + H2O -> 2-phospho-D-glycerate in the cytoplasm. phosphoglycerate enolase;phosphopyruvate hydratase (EC 4.2.1.11), encoded by KAI7836164.1. KEGG R00658.
- 2-phospho-D-glycerate -> 3-phospho-D-glycerate in the cytoplasm. 2,3-bisphosphoglycerate-independent phosphoglycerate mutase;2,3-bisphosphoglycerate-dependent phosphoglycerate mutase;cofactor-independent phosphoglycerate mutase (EC 5.4.2.12), encoded by KAI7842857.1 or KAI7837955.1 or KAI7845742.1. KEGG R01518.
- D-glucopyranose-6-phosphate -> 6-O-phosphonato-beta-D-fructofuranose in the cytoplasm. glucose-6-phosphate isomerase;phosphoglucose isomerase;phosphohexose isomerase;glucose 6-phosphate isomerase;Glucose-6-phosphate isomerase (EC 5.3.1.9), encoded by KAI7835527.1 and KAI7837397.1. KEGG R00771. Closed in the default model.